Heme O biosynthesis in Dechloromonas denitrificans

Class: Porphyrin-containing compound metabolism. Proteins placed by automatic annotation (unreviewed entries).

Sub-pathway: heme O from protoheme
Step 1 of 1: heme o synthase (EC 2.5.1.141). Genes: ctaB (AT959_06245, A0A133XK18)
  heme b + (2E,6E)-farnesyl diphosphate + H2O = Fe(II)-heme o + diphosphate [RHEA:28070]
